Protein homeostasis > protein repair > protein-L-isoaspartate methyltransferase
Lonicera japonica, MapMan bin assignment (PLAZA 5.0)

Identifier: 19.5.1
Parent bin: Protein homeostasis > protein repair

Genes assigned to this bin (2):
- Lj5A133T98
- Lj9A440T61
